CTP biosynthesis via de novo pathway in Halomonas ventosae

Class: Pyrimidine metabolism. Proteins placed by automatic annotation (unreviewed entries).

Sub-pathway: UDP from UMP (UMPK route)
Step 1 of 1: UMP kinase (EC 2.7.4.22). Genes: pyrH (BCL64_11193, A0A2T0VL24), pyrH (DFO68_11242, A0A4R6HCH0)
  UMP + ATP = UDP + ADP [RHEA:24400]

Sub-pathway: CTP from UDP
Step 2 of 2: CTP synthase (glutamine hydrolyzing) (EC 6.3.4.2). Genes: pyrG (BCL64_105254, A0A2T0VP24), pyrG (DFO68_11152, A0A4V6PRY1)
  UTP + L-glutamine + ATP + H2O = CTP + L-glutamate + ADP + phosphate + 2 H(+) [RHEA:26426]
  UTP + NH4(+) + ATP = CTP + ADP + phosphate + 2 H(+) [RHEA:16597]
  L-glutamine + H2O = L-glutamate + NH4(+) [RHEA:15889]
